# Phytohormone action > auxin > transport > polar auxin transport > auxin transporter (PIN)

Organism: Sequoiadendron giganteum
Source: MapMan bin assignment (PLAZA 5.0)

Genes assigned to this bin (9):
SEGI_10799, SEGI_25785, SEGI_12777, SEGI_11180, SEGI_34418, SEGI_40080, SEGI_26360, SEGI_30023, SEGI_26458

Identifier: 11.2.4.1.1
Parent bin: Phytohormone action > auxin > transport > polar auxin transport
